Ubiquinone and other terpenoid-quinone biosynthesis in Bacteroides coprocola M16 DSM 17136
Subsystem of AGORA2 Bacteroides coprocola M16 DSM 17136, a genome-scale metabolic model of Bacteroides coprocola M16 DSM 17136, version 2.01. It holds 11 reactions and 10 genes.

reaction | equation | compartment | EC | gene rule | PMID
ICHORS: isochorismate synthase | chorismate ⇌ Isochorismate | cytosol | 5.4.99.6 | 470145.6.1623.peg | -
SEPHCHS: 2-succinyl-5-enolpyruvyl-6-hydroxy-3-cyclohexene-1-carboxylic-acid synthase | 2-Oxoglutarate + H+ + Isochorismate → 2-Succinyl-5-enolpyruvyl-6-hydroxy-3-cyclohexene-1-carboxylate + CO2 | cytosol | 2.2.1.9 | 470145.6.1622.peg | -
NCOAH: 1,4-dihydroxy-2-naphthoyl-CoA hydrolase | 1,4-Dihydroxy-2-naphthoyl-CoA + H2O → CoA + 1,4-Dihydroxy-2-naphthoate + H+ | cytosol | - | 470145.6.1624.peg | -
DHNAOPT: 1,4-dihydroxy-2-naphthoate octaprenyltransferase (EC 2.5.1.74) | 1,4-Dihydroxy-2-naphthoate + Phytyl diphosphate ⇌ CO2 + Demethylphylloquinone + H+ + Diphosphate | cytosol | 2.5.1.74 | 470145.6.peg.2627 | -
PHYQS: 2-heptaprenyl-1,4-naphthoquinone methyltransferase (EC 2.1.1.163) | S-Adenosyl-L-methionine + Demethylphylloquinone ⇌ S-Adenosyl-L-homocysteine + H+ + phylloquinone | cytosol | 2.1.1.- | 470145.6.peg.29 or 470145.6.peg.29 | -
AMMQT8r: S-adenosylmethione:2-demthylmenaquinone methyltransferase (menaquinone 8) | 2-Demethylmenaquinone 8 + S-Adenosyl-L-methionine ⇌ S-Adenosyl-L-homocysteine + H+ + Menaquinone 8 | cytosol | - | 470145.6.29.peg | -
DHNAOT: 1,4-dihydroxy-2-naphthoate octaprenyltransferase | 1,4-Dihydroxy-2-naphthoate + all-trans-Octaprenyl diphosphate → 2-Demethylmenaquinone 8 + CO2 + H+ + Diphosphate | cytosol | - | 470145.6.2627.peg | -
DHNAOT4: 1,4-dihydroxy-2-naphthoate octaprenyltransferase | 1,4-Dihydroxy-2-naphthoate + H+ + all-trans-Octaprenyl diphosphate → 2-Demethylmenaquinol 8 + CO2 + Diphosphate | cytosol | 2.5.1.74 | 470145.6.peg.2627 | -
SUCBZS: O-succinylbenzoate-CoA synthase | 2-Succinyl-6-hydroxy-2,4-cyclohexadiene-1-carboxylate → H2O + o-Succinylbenzoate | cytosol | 4.2.1.- | 470145.6.1620.peg | -
SUCBZL: o-succinylbenzoate-CoA ligase | ATP + CoA + o-Succinylbenzoate → AMP + Diphosphate + O-Succinylbenzoyl-CoA | cytosol | 6.2.1.26 | 470145.6.1619.peg | -
NPHS: naphthoate synthase | O-Succinylbenzoyl-CoA → CoA + 1,4-Dihydroxy-2-naphthoate | cytosol | 4.1.3.36 | 470145.6.1621.peg | -

Genes: 470145.6.29.peg, 470145.6.peg.2627, 470145.6.2627.peg, 470145.6.1623.peg, 470145.6.1624.peg, 470145.6.1621.peg, 470145.6.peg.29, 470145.6.1622.peg, 470145.6.1619.peg, 470145.6.1620.peg